Polypeptide chain elongation in Flavobacterium franklandianum

Class: Protein biosynthesis. Proteins placed by automatic annotation (unreviewed entries).

Other members. Genes: efp (FNW17_13000, A0A553C7N6)
